Coenzyme metabolism > prenylquinone biosynthesis > accessory protein activities
Quercus lobata, MapMan bin assignment (PLAZA 5.0)

Identifier: 7.8.5
Parent bin: Coenzyme metabolism > prenylquinone biosynthesis
Child terms with annotated genes: Coenzyme metabolism > prenylquinone biosynthesis > accessory protein activities > accessory protein (COQ4) (1); Coenzyme metabolism > prenylquinone biosynthesis > accessory protein activities > ABC1-type kinase (COQ8) (1); Coenzyme metabolism > prenylquinone biosynthesis > accessory protein activities > accessory protein (COQ9) (1)

Coenzyme metabolism > prenylquinone biosynthesis > accessory protein activities > accessory protein (COQ4) (1):
- LOC115979064 (coenzyme Q biosynthesis Coq4 family protein / ubiquinone biosynthesis Coq4 family protein)

Coenzyme metabolism > prenylquinone biosynthesis > accessory protein activities > ABC1-type kinase (COQ8) (1):
- QL09p037402

Coenzyme metabolism > prenylquinone biosynthesis > accessory protein activities > accessory protein (COQ9) (1):
LOC115966241
